DNA replication - Leucobacter rhizosphaerae
KEGG pathway lrp03030
Organism: Leucobacter rhizosphaerae (Prokaryotes > Bacteria > Actinomycetota > Leucobacter)
Projected from a reference pathway through KEGG orthologs, so not all of it need apply to this organism.
Class: Genetic Information Processing > Replication and repair

[Genes]
  MUN76_03090: 3'-5' exonuclease [K02342; EC 2.7.7.7]
  MUN76_14045: DNA polymerase III subunit epsilon [K02342; EC 2.7.7.7]
  dnaE (MUN76_03730): DNA polymerase III subunit alpha [K02337; EC 2.7.7.7]
  MUN76_08495: DNA polymerase III subunit delta' [K02341; EC 2.7.7.7]
  holA (MUN76_01990): DNA polymerase III subunit delta [K02340; EC 2.7.7.7]
  dnaN (MUN76_09870): DNA polymerase III subunit beta [K02338; EC 2.7.7.7]
  dnaB (MUN76_09770): replicative DNA helicase [K02314; EC 5.6.2.3]
  dnaG (MUN76_02820): DNA primase [K02316; EC 2.7.7.101]
  ssb (MUN76_03715): single-stranded DNA-binding protein [K03111]
  ssb (MUN76_09785): single-stranded DNA-binding protein [K03111]
  ssb (MUN76_15235): single-stranded DNA-binding protein [K03111]
  MUN76_01410: ribonuclease HI [K03469; EC 3.1.26.4]
  MUN76_01635: ribonuclease HII [K03470; EC 3.1.26.4]
  polA (MUN76_03490): DNA polymerase I [K02335; EC 2.7.7.7]
  ligA (MUN76_01445): NAD-dependent DNA ligase LigA [K01972; EC 6.5.1.2]
